Glycolysis in Pseudonocardia autotrophica NBRC 12743

Genome GCF_003945385.1 (Actinomycetota); 12 of 18 orthologous groups present.

- Pgi, Glucose-6-phosphate isomerase (COG0166; EC 5.3.1.9): Pdca_RS12350 (WP_085914883.1, 558 aa)
  alpha-D-glucose 6-phosphate = beta-D-fructose 6-phosphate
- PfkA, 6-phosphofructokinase, ATP- or PPi-dependent (COG0205; EC 2.7.1.11;EC 2.7.1.90): Pdca_RS31585 (WP_085913289.1, 458 aa)
  beta-D-fructose 6-phosphate + ATP = beta-D-fructose 1,6-bisphosphate + ADP + H(+); beta-D-fructose 6-phosphate + diphosphate = beta-D-fructose 1,6-bisphosphate + phosphate + H(+)
- RbsK, 6-phosphofructokinase, ribokinase family (COG0524; EC 2.7.1.11): Pdca_RS06795 (WP_085913996.1, 309 aa), Pdca_RS08715 (WP_085913719.1, 329 aa), Pdca_RS10370 (WP_085915295.1, 311 aa), Pdca_RS10640 (WP_085916567.1, 331 aa), Pdca_RS12295 (WP_085914937.1, 311 aa), Pdca_RS12810 (WP_085911334.1, 344 aa), Pdca_RS19075 (WP_085912743.1, 321 aa), Pdca_RS20240 (WP_232021071.1, 300 aa), Pdca_RS22195 (WP_085914330.1, 319 aa), Pdca_RS24450 (WP_158092361.1, 307 aa), Pdca_RS29430 (WP_085915844.1, 328 aa), Pdca_RS31605 (WP_232021307.1, 308 aa), Pdca_RS32165 (WP_085913384.1, 335 aa)
  beta-D-fructose 6-phosphate + ATP = beta-D-fructose 1,6-bisphosphate + ADP + H(+)
- Fba, Fructose bisphosphate aldolase, class II (COG0191; EC 4.1.2.13): Pdca_RS32660 (WP_085914557.1, 342 aa)
  beta-D-fructose 1,6-bisphosphate = D-glyceraldehyde 3-phosphate + dihydroxyacetone phosphate
- Fba1, Fructose bisphosphate aldolase, class I (COG3588; EC 4.1.2.13): Pdca_RS08045 (WP_085916683.1, 333 aa), Pdca_RS26945 (WP_085910791.1, 336 aa)
  beta-D-fructose 1,6-bisphosphate = D-glyceraldehyde 3-phosphate + dihydroxyacetone phosphate
- FbaB, Fructose bisphosphate aldolase, class IA (COG1830; EC 4.1.2.13): Pdca_RS22200 (WP_232021114.1, 307 aa)
  beta-D-fructose 1,6-bisphosphate = D-glyceraldehyde 3-phosphate + dihydroxyacetone phosphate
- TpiA, Triosephosphate isomerase (COG0149; EC 5.3.1.1): Pdca_RS15695 (WP_085913883.1, 272 aa), Pdca_RS16170 (WP_174824280.1, 255 aa)
  D-glyceraldehyde 3-phosphate = dihydroxyacetone phosphate
- GapA, Glyceraldehyde-3-phosphate dehydrogenase (COG0057; EC 1.2.1.12): Pdca_RS07965 (WP_085916842.1, 337 aa), Pdca_RS15685 (WP_085913885.1, 337 aa)
  D-glyceraldehyde 3-phosphate + phosphate + NAD(+) = (2R)-3-phospho-glyceroyl phosphate + NADH + H(+)
- Pgk, 3-phosphoglycerate kinase (COG0126; EC 2.7.2.3): Pdca_RS07960 (WP_085916844.1, 393 aa), Pdca_RS15690 (WP_085913884.1, 398 aa)
  (2R)-3-phosphoglycerate + ATP = (2R)-3-phospho-glyceroyl phosphate + ADP
- GpmA, Phosphoglycerate mutase, BPG-dependent (COG0588; EC 5.4.2.11): Pdca_RS30030 (WP_085910714.1, 244 aa)
  (2R)-2-phosphoglycerate = (2R)-3-phosphoglycerate
- Eno, Enolase (COG0148; EC 4.2.1.11): Pdca_RS05015 (WP_085911758.1, 431 aa)
  (2R)-2-phosphoglycerate = phosphoenolpyruvate + H2O
- PykF, Pyruvate kinase (COG0469; EC 2.7.1.40): Pdca_RS20870 (WP_085913105.1, 474 aa)
  pyruvate + ATP = phosphoenolpyruvate + ADP + H(+)
Not found in this genome: Glk (COG0837), Hxk (COG5026), OxdD (COG2140), Pfk2 (COG4809), GpmI (COG0696), ApgM (COG3635)
